Organism: Zapornia atra. Proteins placed by automatic annotation (unreviewed entries).

Sub-pathway: N-acetylputrescine from putrescine
Step 1 of 1: diamine N-acetyltransferase (EC 2.3.1.57). Genes: Sat1 (ZAPATR_R09512, A0A7L3F2T4)
  an alkane-alpha,omega-diamine + acetyl-CoA = an N-acetylalkane-alpha,omega-diamine + CoA + H(+) [RHEA:11116]
  spermine + acetyl-CoA = N(1)-acetylspermine + CoA + H(+) [RHEA:33099]
  spermidine + acetyl-CoA = N(1)-acetylspermidine + CoA + H(+) [RHEA:28150]

Pathway: putrescine degradation (amine and polyamine degradation) in Zapornia atra.
